# Cobalamin transport and metabolism - Tsukamurella tyrosinosolvens
KEGG pathway tsm04980
Organism: Tsukamurella tyrosinosolvens (Prokaryotes > Bacteria > Actinomycetota > Tsukamurella)
Derived from the reference map by orthology, which does not show that the pathway is active here.
Class: Organismal Systems > Digestive system

## Interactions and regulation (reference wiring, genes placed by orthology)
- ASU32_07095 [MMAB] activates Cob(II)alamin by binding.
- Cobamide coenzyme activates ASU32_11430 [MUT]/ASU32_11435 [MUT].
- Cobamide coenzyme binds ASU32_11440 [MMAA].
- ASU32_11440 [MMAA] binds ASU32_11430 [MUT]/ASU32_11435 [MUT].

## Genes
- ASU32_07095: ATP:cob(I)alamin adenosyltransferase [K00798; EC 2.5.1.17]
- ASU32_11440: ATPase/protein kinase [K07588; EC 3.6.5.-]
- ASU32_11430: hypothetical protein [K01847; EC 5.4.99.2]
- ASU32_11435: methylmalonyl-CoA mutase [K01847; EC 5.4.99.2]
- ASU32_11695: methionine synthase [K00548; EC 2.1.1.13]
